Glycosylphosphatidylinositol-anchor biosynthesis in Nothobranchius furzeri

Class: Glycolipid biosynthesis. Proteins placed by automatic annotation (unreviewed entries).

Member: phosphatidylinositol N-acetylglucosaminyltransferase (EC 2.4.1.198). Genes: PIGA (A0A1A8ASC9)
  a 1,2-diacyl-sn-glycero-3-phospho-(1D-myo-inositol) + UDP-N-acetyl-alpha-D-glucosamine = a 6-(N-acetyl-alpha-D-glucosaminyl)-1-(1,2-diacyl-sn-glycero-3-phospho)-1D-myo-inositol + UDP + H(+) [RHEA:14789]
Other members. Genes: pigx (A0A1A7ZLD4), PIGN (A0A1A7ZPN6), PIGK (A0A1A7ZS13), PIGO (A0A1A8AVT6), PIGH (A0A1A8U1K9), PIGP (A0A1A8U5U8), PIGM (A0A1A8U6Y5), PIGL (A0A1A8UI90), PIGG (A0A8C6K777), PIGU (A0A8C6L3I0), PIGV (A0A8C6L9U5), ENSNFUG00015015785.1 (A0A8C6MDG6), PIGW (A0A8C6MEF8), PIGC (A0A8C6PMD6), PIGS (A0A8C6Q2H3)
